creatinine degradation II in Roseitalea porphyridii
Subsystem of Roseitalea-porphyridii (paromita98/RECONSTRUCTION-OF-GENOME-SCALE-METABOLIC-MODEL), a genome-scale metabolic model of Roseitalea porphyridii. It holds 3 reactions and 6 genes.

1. Sarcosine:oxygen oxidoreductase (demethylating), EC 1.5.3.1
   H2O + O2 + Sarcosine => H2O2 + Glycine + Formaldehyde  (cytosol)

2. Creatinine iminohydrolase, EC 3.5.4.21
   H2O + H+ + Creatinine => NH3 + N-Methylhydantoin  (cytosol)
   Genes: NZ_CP036532_1_3161961_3163172

3. N-Methylimidazolidine-2,4-dione amidohydrolase (ATP-hydrolysing), EC 3.5.2.14
   2 H2O + ATP + N-Methylhydantoin => Phosphate + 2 H+ + ADP + N-Carbamoylsarcosine  (cytosol)
   Genes: (NZ_CP036532_1_2048254_2046284 or NZ_CP036532_1_2048676_2050709 or NZ_CP036532_1_3136200_3134170) and NZ_CP036532_1_204923_206623 and NZ_CP036532_1_3134117_3132420

Genes: NZ_CP036532_1_3161961_3163172, NZ_CP036532_1_2048254_2046284, NZ_CP036532_1_2048676_2050709, NZ_CP036532_1_3136200_3134170, NZ_CP036532_1_204923_206623, NZ_CP036532_1_3134117_3132420